Organism: Seinonella peptonophila. Proteins placed by automatic annotation (unreviewed entries).

Sub-pathway: protein N(6)-(lipoyl)lysine from octanoyl-[acyl-carrier-protein]
Step 1 of 2: lipoyl(octanoyl) transferase (EC 2.3.1.181). Genes: lipB (SAMN05444392_101515, A0A1M4TKZ3)
  octanoyl-[ACP] + L-lysyl-[protein] = N(6)-octanoyl-L-lysyl-[protein] + holo-[ACP] + H(+) [RHEA:17665]

Pathway: protein lipoylation via endogenous pathway (protein modification) in Seinonella peptonophila.
